Type IVB secretion/DNA transfer system in Methanogenium organophilum DSM 3596

Genome GCF_026684035.1 (Euryarchaeota); 1 of 7 orthologous groups present.

- DotG, Type IVB secretion/DNA transfer system protein DotG/IcmE, contains pentapeptide repeats (COG1357): OU421_RS11800 (WP_268186302.1, 190 aa)
Not found in this genome: DotC (COG6034), DotD (COG6035), DotE (COG6036), DotF (COG6037), DotH (COG6038), DotN (COG6039)
